Nucleotide excision repair - Colossoma macropomum (tambaqui)
KEGG pathway cmao03420
Organism: Colossoma macropomum (tambaqui) (Eukaryotes > Animals > Fishes > Characiformes)
The steps and any description are KEGG's general ones. This genome's genes are matched to them by orthology.
Class: Genetic Information Processing > Replication and repair

Nucleotide excision repair (NER) is a mechanism to recognize and repair bulky DNA damage caused by compounds, environmental carcinogens, and exposure to UV-light. In humans hereditary defects in the NER pathway are linked to at least three diseases: xeroderma pigmentosum (XP), Cockayne syndrome (CS), and trichothiodystrophy (TTD). The repair of damaged DNA involves at least 30 polypeptides within two different sub-pathways of NER known as transcription-coupled repair (TCR-NER) and global genome repair (GGR-NER). TCR refers to the expedited repair of lesions located in the actively transcribed strand of genes by RNA polymerase II (RNAP II). In GGR-NER the first step of damage recognition involves XPC-hHR23B complex together with XPE complex (in prokaryotes, uvrAB complex). The following steps of GGR-NER and TCR-NER are similar.

[Genes]
- polr2ea (118797382): DNA-directed RNA polymerases I, II, and III subunit RPABC1 [K03013]
- ercc5 (118797851): DNA repair protein complementing XP-G cells homolog [K10846]
- cul4a (118798123): cullin-4A [K10609]
- rad23aa (118800160): RAD23 homolog A, nucleotide excision repair protein a [K10839]
- ercc2 (118801166): general transcription and DNA repair factor IIH helicase subunit XPD [K10844; EC 5.6.2.3]
- rpa1 (118801706): replication protein A 70 kDa DNA-binding subunit isoform X1 [K07466]
- 118802106: replication protein A 32 kDa subunit-like [K10739]
- pole3 (118802397): DNA polymerase epsilon subunit 3 [K02326; EC 2.7.7.7]
- lig1 (118803121): DNA ligase 1 isoform X1 [K10747; EC 6.5.1.1, 6.5.1.6, 6.5.1.7]
- polr2f (118804544): DNA-directed RNA polymerases I, II, and III subunit RPABC2 [K03014]
- rpa3 (118805005): replication protein A 14 kDa subunit [K10740]
- polr2k (118805224): DNA-directed RNA polymerases I, II, and III subunit RPABC4 [K03009]
- rbx1 (118805387): E3 ubiquitin-protein ligase RBX1 [K03868; EC 2.3.2.32]
- gtf2h4 (118805408): general transcription factor IIH subunit 4 [K03144]
- polr2c (118806609): DNA-directed RNA polymerase II subunit RPB3 [K03011]
- polr2g (118806884): DNA-directed RNA polymerase II subunit RPB7 [K03015]
- cul4b (118807154): cullin-4B [K10609]
- uvssa (118807330): UV-stimulated scaffold protein A [K23720]
- cetn2 (118807334): centrin-2 [K10840]
- ercc3 (118807843): general transcription and DNA repair factor IIH helicase subunit XPB [K10843; EC 5.6.2.4]
- polr2a (118809230): DNA-directed RNA polymerase II subunit RPB1 [K03006; EC 2.7.7.6]
- ercc4 (118809621): DNA repair endonuclease XPF [K10848; EC 3.1.-.-]
- ercc6 (118810422): DNA excision repair protein ERCC-6 [K10841]
- ercc1 (118810539): DNA excision repair protein ERCC-1 [K10849]
- pold4 (118810557): DNA polymerase delta subunit 4 [K03505]
- mnat1 (118811030): CDK-activating kinase assembly factor MAT1 [K10842]
- cetn4 (118811503): caltractin [K10840]
- gtf2h1 (118811867): general transcription factor IIH subunit 1 [K03141]
- pold2 (118813057): DNA polymerase delta subunit 2 [K02328]
- xpc (118813653): DNA repair protein complementing XP-C cells isoform X1 [K10838]
- ercc8 (118813856): DNA excision repair protein ERCC-8 isoform X1 [K10570]
- polr2j (118814332): DNA-directed RNA polymerase II subunit RPB11-a [K03008]
- gtf2h5 (118815710): general transcription factor IIH subunit 5 [K10845]
- rfc1 (118816596): replication factor C subunit 1 [K10754]
- xpa (118816981): DNA repair protein complementing XP-A cells [K10847]
- polr2m (118817571): protein GRINL1A [K21987]
- ddb1 (118817876): DNA damage-binding protein 1 [K10610]
- ddb2 (118817897): DNA damage-binding protein 2 isoform X1 [K10140]
- polr2i (118818344): DNA-directed RNA polymerase II subunit RPB9 [K03017]
- polr2l (118818865): DNA-directed RNA polymerases I, II, and III subunit RPABC5 [K03007]
- rpa2 (118818968): replication protein A 32 kDa subunit [K10739]
- rad23ab (118819047): RAD23 homolog A, nucleotide excision repair protein b [K10839]
- pole4 (118819068): DNA polymerase epsilon subunit 4 [K03506; EC 2.7.7.7]
- polr2h (118819094): DNA-directed RNA polymerases I, II, and III subunit RPABC3 [K03016]
- rfc4 (118819350): replication factor C subunit 4 [K10755]
- polr2eb (118819399): DNA-directed RNA polymerases I, II, and III subunit RPABC1 isoform X1 [K03013]
- rad23b (118819922): UV excision repair protein RAD23 homolog B [K10839]
- rfc2 (118820407): replication factor C subunit 2 [K10755]
- pold3 (118820575): DNA polymerase delta subunit 3 [K03504]
- polr2b (118820887): DNA-directed RNA polymerase II subunit RPB2 [K03010; EC 2.7.7.6]
- pold1 (118821266): DNA polymerase delta catalytic subunit isoform X1 [K02327; EC 2.7.7.7]
- pole2 (118823481): DNA polymerase epsilon subunit 2 isoform X1 [K02325; EC 2.7.7.7]
- pcna (118824925): proliferating cell nuclear antigen [K04802]
- rfc3 (118825163): replication factor C subunit 3 [K10756]
- polr2d (118826724): DNA-directed RNA polymerase II subunit RPB4 [K03012]
- ccnh (118826843): cyclin-H isoform X1 [K06634]
- gtf2h3 (118826902): general transcription factor IIH subunit 3 [K03143]
- gtf2h2 (118827334): general transcription factor IIH subunit 2 [K03142]
- cdk7 (118827397): cyclin-dependent kinase 7 isoform X1 [K02202; EC 2.7.11.22, 2.7.11.23]
- rfc5 (118827446): replication factor C subunit 5 [K10756]
- pole (118827600): DNA polymerase epsilon catalytic subunit A [K02324; EC 2.7.7.7]

[Related pathways]
- RNA polymerase; Ubiquitin mediated proteolysis
